EMBL GEMs Cellulomonas fimi ATCC 484: Polyprenyl Metabolism
Organism: Cellulomonas fimi ATCC 484
5 reactions and 2 genes.
The model file names no subsystems; reactions are grouped by the subsystem or pathway that their identifiers have in BiGG, VMH, KEGG or MetaCyc, so a group may be only a fragment of its pathway.

1. DCPDPS
   Farnesyl diphosphate + 7 Isopentenyl diphosphate -> 7 Diphosphate + (E,E,E,E,E,E,E,Z,Z) Decaprenyl diphosphate  (cytosol)

2. UDPDPS2
   Isopentenyl diphosphate + (E,E,E,E,E,E,E,Z,Z) Decaprenyl diphosphate -> Diphosphate + Undecaprenyl diphosphate  (cytosol)
   Genes: WP_013771483.1

3. Decaprenyl synthase (DPPS), EC 2.5.1.91
   Farnesyl diphosphate + 7 Isopentenyl diphosphate -> 7 Diphosphate + All trans Decaprenyl diphosphate  (cytosol)

4. Undecaprenyl-diphosphate synthase (UDPDPS)
   Isopentenyl diphosphate + All trans Decaprenyl diphosphate -> Diphosphate + Undecaprenyl diphosphate  (cytosol)
   Genes: WP_013771483.1

5. 2C-methyl-D-erythritol 2,4 cyclodiphosphate dehydratase (MECDPDH)
   2-C-methyl-D-erythritol 2,4-cyclodiphosphate + H+ -> 1-hydroxy-2-methyl-2-(E)-butenyl 4-diphosphate + H2O  (cytosol)
   Genes: WP_013770685.1

Genes: WP_013770685.1, WP_013771483.1